One subsystem of EMBL GEMs Micromonospora lupini str Lupac 08, a genome-scale metabolic model of Micromonospora lupini str Lupac 08: 4 reactions and 4 genes.
The model file names no subsystems; reactions are grouped by the subsystem or pathway that their identifiers have in BiGG, VMH, KEGG or MetaCyc, so a group may be only a fragment of its pathway.

reaction | equation | compartment | EC | gene rule | PMID
3-hydroxyacyl-CoA dehydratase (3-hydroxyisobutyryl-CoA) (mitochondria) | H2O + 2-Methylprop-2-enoyl-CoA -> (S)-3-Hydroxyisobutyryl-CoA | cytosol | 4.2.1.17 | - | -
2 Methylprop 2 enoyl CoA  2 Methylbut 2 enoyl CoA | H2O + Trans-2-Methylbut-2-enoyl-CoA <-> (S)-3-Hydroxy-2-methylbutyryl-CoA | cytosol | 4.2.1.17 | WP_007454342.1 or WP_007465929.1 | -
3 hydroxyacyl CoA dehydrogenase  2 Methylacetoacetyl CoA | NAD+ + (S)-3-Hydroxy-2-methylbutyryl-CoA <-> H+ + NADH + 2-Methyl-3-acetoacetyl-CoA | cytosol | 1.1.1.35 | - | -
2-Methylacetyl-CoA thiolase | CoA + 2-Methyl-3-acetoacetyl-CoA -> Acetyl-CoA + Propanoyl-CoA | cytosol | 2.3.1.9 | WP_007455710.1 or WP_007460211.1 | -

Genes: WP_007454342.1, WP_007465929.1, WP_007455710.1, WP_007460211.1

Subsystem: Valine, leucine and isoleucine degradation